Riboflavin metabolism - Amphibacillus xylanus
KEGG pathway axl00740
Organism: Amphibacillus xylanus (Prokaryotes > Bacteria > Bacilli > Amphibacillus)
The steps and any description are KEGG's general ones. This genome's genes are matched to them by orthology.
Class: Metabolism > Metabolism of cofactors and vitamins

[Riboflavin biosynthesis, plants and bacteria, GTP => riboflavin/FMN/FAD (module M00125, complete in this genome)]
1. GTP => 2,5-Diamino-6-(5-phospho-D-ribosylamino)pyrimidin-4(3H)-one. GTP + 4 H2O <=> Formate + 2,5-Diamino-6-(5-phospho-D-ribosylamino)pyrimidin-4(3H)-one + 2 Orthophosphate (R00425, EC 3.5.4.25). Catalysed by 3,4-dihydroxy 2-butanone 4-phosphate synthase / GTP cyclohydrolase II: ribBA (AXY_08730).
2. 2,5-Diamino-6-(5-phospho-D-ribosylamino)pyrimidin-4(3H)-one => 5-Amino-6-(5'-phosphoribosylamino)uracil. 2,5-Diamino-6-(5-phospho-D-ribosylamino)pyrimidin-4(3H)-one + H2O <=> 5-Amino-6-(5'-phosphoribosylamino)uracil + Ammonia (R03459, EC 3.5.4.26). Catalysed by diaminohydroxyphosphoribosylaminopyrimidine deaminase / 5-amino-6-(5-phosphoribosylamino)uracil reductase: ribG (AXY_08750).
3. 5-Amino-6-(5'-phosphoribosylamino)uracil => 5-Amino-6-(5'-phospho-D-ribitylamino)uracil. 5-Amino-6-(5'-phospho-D-ribitylamino)uracil + NADP+ <=> 5-Amino-6-(5'-phosphoribosylamino)uracil + NADPH + H+ (R03458, EC 1.1.1.193). Catalysed by diaminohydroxyphosphoribosylaminopyrimidine deaminase / 5-amino-6-(5-phosphoribosylamino)uracil reductase: ribG.
4. 5-Amino-6-(5'-phospho-D-ribitylamino)uracil => 5-Amino-6-(1-D-ribitylamino)uracil. 5-Amino-6-(5'-phospho-D-ribitylamino)uracil + H2O <=> 5-Amino-6-(1-D-ribitylamino)uracil + Orthophosphate (R07280, EC 3.1.3.104). Catalysed by 5-amino-6-(5-phospho-D-ribitylamino)uracil phosphatase: AXY_18110.
5. New starting compound: D-Ribulose 5-phosphate => L-3,4-Dihydroxybutan-2-one 4-phosphate. D-Ribulose 5-phosphate <=> L-3,4-Dihydroxybutan-2-one 4-phosphate + Formate (R07281, EC 4.1.99.12). Catalysed by 3,4-dihydroxy 2-butanone 4-phosphate synthase / GTP cyclohydrolase II: ribBA.
6. 5-Amino-6-(1-D-ribitylamino)uracil + L-3,4-Dihydroxybutan-2-one 4-phosphate => 6,7-Dimethyl-8-(D-ribityl)lumazine. 5-Amino-6-(1-D-ribitylamino)uracil + L-3,4-Dihydroxybutan-2-one 4-phosphate <=> 6,7-Dimethyl-8-(D-ribityl)lumazine + 2 H2O + Orthophosphate (R04457, EC 2.5.1.78). Catalysed by 6,7-dimethyl-8-ribityllumazine synthase: ribH (AXY_08720).
7. 6,7-Dimethyl-8-(D-ribityl)lumazine => Riboflavin. 2 6,7-Dimethyl-8-(D-ribityl)lumazine <=> Riboflavin + 5-Amino-6-(1-D-ribitylamino)uracil (R00066, EC 2.5.1.9). Catalysed by riboflavin synthase: ribE (AXY_08740).
8. Riboflavin => FMN. ATP + Riboflavin <=> ADP + FMN (R00549, EC 2.7.1.26). Catalysed by riboflavin kinase / FMN adenylyltransferase: ribC (AXY_14540).
9. FMN => FAD. ATP + FMN <=> Diphosphate + FAD (R00161, EC 2.7.7.2). Catalysed by riboflavin kinase / FMN adenylyltransferase: ribC.

[Further reactions]
- Dimethylallyl diphosphate => Dimethylallyl phosphate. Dimethylallyl diphosphate + H2O <=> Dimethylallyl phosphate + Orthophosphate (R12896, EC 3.6.1.-). Catalysed by ADP-ribose diphosphatase: nudF (AXY_11970).
- Prenol => Dimethylallyl phosphate. Prenol + ATP <=> Dimethylallyl phosphate + ADP (R12897, EC 2.7.1.-). Catalysed by hydroxyethylthiazole kinase: thiM (AXY_03090).

[Compounds on the reference map, across all species]
FAD; GTP; FMN; D-Ribulose 5-phosphate; Dimethylallyl diphosphate; Riboflavin; Ribitol; Reduced riboflavin; 5-Amino-6-(5'-phosphoribosylamino)uracil; 2,5-Diamino-6-(5-phospho-D-ribosylamino)pyrimidin-4(3H)-one; FADH2; Prenol; Lumichrome; Reduced FMN; Dimethylbenzimidazole; 6,7-Dimethyl-8-(D-ribityl)lumazine; 5-Amino-6-(5'-phospho-D-ribitylamino)uracil; 5-Amino-6-(1-D-ribitylamino)uracil; 7-Hydroxy-6-methyl-8-ribityllumazine; L-3,4-Dihydroxybutan-2-one 4-phosphate; 2-Amino-5-formylamino-6-(5-phospho-D-ribosylamino)pyrimidin-4(3H)-one; 2,5-Diamino-6-(5-phospho-D-ribitylamino)pyrimidin-4(3H)-one; Dimethylallyl phosphate; Prenylated FMNH2

[Modules complete in this genome]
- Riboflavin biosynthesis, plants and bacteria, GTP => riboflavin/FMN/FAD (M00125)

[Related pathways]
- Pentose phosphate pathway; Pentose and glucuronate interconversions; Purine metabolism; Porphyrin metabolism; Terpenoid backbone biosynthesis
